Glutathione biosynthesis

Organism: Phyllostachys edulis
Source: Plant Reactome R-PED-1119483

Inferred computationally, by protein orthology, from the curated rice pathway; names of forms and residue numbers follow that pathway's proteins.

Parent pathway: Cofactor biosyntheses

Steps in order:

Step 1: Glutamate--cysteine ligase
L-Cys + L-Glu + ATP -> gGluCys + Pi + ADP
Location: cytosol
Enzyme or catalyst: Homologues of glutamate--cysteine ligase (LOC_OS05G03820.1), glutamate-cysteine ligase activity (EC 6.3.2.2)
Where:
  L-Cys = L-cysteine zwitterion
  L-Glu = L-glutamate(1-)
  gGluCys = L-gamma-glutamyl-L-cysteinate(1-)
  Homologues of glutamate--cysteine ligase (LOC_OS05G03820.1) = any of PH01000823G0570, PH01000921G0090, PH01001782G0180
Follows, from another pathway: 5-oxoprolinase (ATP-hydrolysing) (in Gamma-glutamyl cycle)
Followed by: step 2

Step 2: glutathione synthetase
gGluCys + ATP + Gly -> GSH + Pi + ADP
Location: cytosol
Enzyme or catalyst: Homologues of glutathione synthetase (LOC_OS12G34380.1), glutathione synthase activity (EC 6.3.2.3)
Where:
  Gly = glycine zwitterion
  GSH = glutathionate(1-)
  Homologues of glutathione synthetase (LOC_OS12G34380.1) = any of PH01000006G3360, PH01003643G0140

Members (5): PH01000006G3360, PH01000823G0570, PH01000921G0090, PH01001782G0180, PH01003643G0140